A KEGG organism pathway
Organism: Halorussus salilacus (Prokaryotes > Archaea > Methanobacteriota > Halorussus)
Genes are placed on KEGG's reference pathway by orthology. The organism may not use every step.

## Reaction sequence 1
1) Propanoyl-CoA => (S)-Methylmalonyl-CoA. ATP + Propanoyl-CoA + HCO3- <=> ADP + Orthophosphate + (S)-Methylmalonyl-CoA (R01859, EC 6.4.1.3). Catalysed by acetyl-CoA/propionyl-CoA/long-chain acyl-CoA carboxylase, biotin carboxylase, biotin carboxyl carrier protein: NGM10_13845; acetyl-CoA/propionyl-CoA carboxylase carboxyl transferase subunit: NGM10_13940; acetyl-CoA/propionyl-CoA carboxylase, PccX subunit: NGM10_13945.
2) (S)-Methylmalonyl-CoA <=> (R)-Methylmalonyl-CoA. (R)-Methylmalonyl-CoA <=> (S)-Methylmalonyl-CoA (R02765, EC 5.1.99.1). Catalysed by methylmalonyl-CoA/ethylmalonyl-CoA epimerase: mce (NGM10_04870).
3) (R)-Methylmalonyl-CoA <=> Succinyl-CoA (R00833, EC 5.4.99.2). Catalysed by methylmalonyl-CoA mutase, N-terminal domain: NGM10_03185, NGM10_04860; methylmalonyl-CoA mutase, C-terminal domain: NGM10_02710.

## Further reactions
Oxaloacetate + Propanoyl-CoA <=> 2-Methylcitrate. 2-Methylcitrate + CoA <=> Propanoyl-CoA + Oxaloacetate + H2O (R00931, EC 2.3.3.5). Catalysed by 2-methylcitrate synthase: NGM10_08160.
(Z)-But-2-ene-1,2,3-tricarboxylate <=> (2S,3R)-3-Hydroxybutane-1,2,3-tricarboxylate. (2S,3R)-3-Hydroxybutane-1,2,3-tricarboxylate <=> (Z)-But-2-ene-1,2,3-tricarboxylate + H2O (R04425, EC 4.2.1.99). Catalysed by aconitate hydratase A / 2-methylisocitrate dehydratase: NGM10_07435, acnA (NGM10_17425).
Propanoyl-CoA <=> Propionyladenylate. Propionyladenylate + CoA <=> AMP + Propanoyl-CoA (R00926, EC 6.2.1.1). Catalysed by acetyl-CoA synthetase: NGM10_01455, acs (NGM10_03095), NGM10_04305.
Propionyladenylate <=> Propanoate. ATP + Propanoate <=> Diphosphate + Propionyladenylate (R01354, EC 6.2.1.1). Catalysed by acetyl-CoA synthetase: NGM10_01455, acs, NGM10_04305.
Propanoate <=> Propanoyl-CoA. ATP + Propanoate + CoA <=> ADP + Orthophosphate + Propanoyl-CoA (R00920, EC 6.2.1.13). Catalysed by acetate---CoA ligase (ADP-forming): NGM10_01260, NGM10_07695.
Propanoyl-CoA => 2-Oxobutanoate. 2 Oxidized ferredoxin + 2-Oxobutanoate + CoA <=> 2 Reduced ferredoxin + Propanoyl-CoA + CO2 + 2 H+ (R01199, EC 1.2.7.1). Catalysed by pyruvate ferredoxin oxidoreductase alpha subunit: NGM10_02600; pyruvate ferredoxin oxidoreductase beta subunit: NGM10_02595.
Enzyme N6-(dihydrolipoyl)lysine => Enzyme N6-(lipoyl)lysine. Enzyme N6-(dihydrolipoyl)lysine + NAD+ <=> Enzyme N6-(lipoyl)lysine + NADH + H+ (R07618, EC 1.8.1.4). Catalysed by dihydrolipoyl dehydrogenase: lpdA (NGM10_08275).
beta-Alanine <=> 3-Oxopropanoate. beta-Alanine + 2-Oxoglutarate <=> 3-Oxopropanoate + L-Glutamate (R00908, EC 2.6.1.19). Catalysed by 4-aminobutyrate aminotransferase: NGM10_13520.
Acetyl-CoA => Malonyl-CoA. ATP + Acetyl-CoA + HCO3- <=> ADP + Orthophosphate + Malonyl-CoA (R00742, EC 6.4.1.2). Catalysed by acetyl-CoA/propionyl-CoA/long-chain acyl-CoA carboxylase, biotin carboxylase, biotin carboxyl carrier protein: NGM10_13845; acetyl-CoA/propionyl-CoA carboxylase carboxyl transferase subunit: NGM10_13940; acetyl-CoA/propionyl-CoA carboxylase, PccX subunit: NGM10_13945.
Succinate <=> Succinyl-CoA. ATP + Succinate + CoA <=> ADP + Orthophosphate + Succinyl-CoA (R00405, EC 6.2.1.5). Catalysed by succinyl-CoA synthetase alpha subunit: sucD (NGM10_13875); succinyl-CoA synthetase beta subunit: sucC (NGM10_13880).

The pathway described above: Propanoate metabolism - Halorussus salilacus
KEGG pathway hayc00640
Class: Metabolism > Carbohydrate metabolism

## Modules complete in this genome
Propanoyl-CoA metabolism, propanoyl-CoA => succinyl-CoA (M00741)
